Lipid IV(A) biosynthesis in Rufibacter ruber

Class: Glycolipid biosynthesis. Proteins placed by automatic annotation (unreviewed entries).

Sub-pathway: lipid IV(A) from (3R)-3-hydroxytetradecanoyl-[acyl-carrier-protein] and UDP-N-acetyl-alpha-D-glucosamine
Step 2 of 6: UDP-3-O-acyl-N-acetylglucosamine deacetylase (EC 3.5.1.108); 3-hydroxyacyl-[acyl-carrier-protein] dehydratase (EC 4.2.1.59). Genes: fabZ (FHS90_000131, A0A839G7N2)
  a UDP-3-O-[(3R)-3-hydroxyacyl]-N-acetyl-alpha-D-glucosamine + H2O = a UDP-3-O-[(3R)-3-hydroxyacyl]-alpha-D-glucosamine + acetate [RHEA:67816]
  a (3R)-hydroxyacyl-[ACP] = a (2E)-enoyl-[ACP] + H2O [RHEA:13097]
Step 6 of 6: tetraacyldisaccharide 4'-kinase (EC 2.7.1.130). Genes: lpxK (FHS90_003400, A0A839GJ70)
  a lipid A disaccharide + ATP = a lipid IVA + ADP + H(+) [RHEA:67840]
